Pentose phosphate pathway in Paenibacillus xerothermodurans

Class: Carbohydrate degradation. Proteins placed by automatic annotation (unreviewed entries).

Sub-pathway: D-ribose 5-phosphate from D-ribulose 5-phosphate (non-oxidative stage)
Step 1 of 1: ribose-5-phosphate isomerase (EC 5.3.1.6). Genes: rpiA (CBW46_004545, A0A2W1NCK4)
  aldehydo-D-ribose 5-phosphate = D-ribulose 5-phosphate [RHEA:14657]

Sub-pathway: D-glyceraldehyde 3-phosphate and beta-D-fructose 6-phosphate from D-ribose 5-phosphate and D-xylulose 5-phosphate (non-oxidative stage)
Step 2 of 3: transaldolase (EC 2.2.1.2). Genes: fsa (CBW46_009755, A0A2W1NNW9), fsa (CBW46_010890, A0A2W1NSF0)
  D-sedoheptulose 7-phosphate + D-glyceraldehyde 3-phosphate = D-erythrose 4-phosphate + beta-D-fructose 6-phosphate [RHEA:17053]

Sub-pathway: D-ribulose 5-phosphate from D-glucose 6-phosphate (oxidative stage)
Step 1 of 3: glucose-6-phosphate dehydrogenase (NADP(+)) (EC 1.1.1.49); glucose-6-phosphate dehydrogenase [NAD(P)(+)] (EC 1.1.1.363). Genes: zwf (CBW46_010895, A0A2W1N8H8), zwf (CBW46_007455, A0A2W1NDL3)
  D-glucose 6-phosphate + NADP(+) = 6-phospho-D-glucono-1,5-lactone + NADPH + H(+) [RHEA:15841]
Step 3 of 3: phosphogluconate dehydrogenase (NADP(+)-dependent, decarboxylating) (EC 1.1.1.44). Genes: CBW46_001965 (A0A2W1NCZ9)
  6-phospho-D-gluconate + NADP(+) = D-ribulose 5-phosphate + CO2 + NADPH [RHEA:10116]
